Cyanoamino acid metabolism in unclassified Oscillospiraceae (metagenomic species pangenome msp_0747)
Subsystem of Gut microbiome atlas model msp_0747, a genome-scale metabolic model of unclassified Oscillospiraceae (metagenomic species pangenome msp_0747). It holds 7 reactions.
The model file names no subsystems; reactions are grouped by the subsystem or pathway that their identifiers have in BiGG, VMH, KEGG or MetaCyc, so a group may be only a fragment of its pathway.

reaction | equation | compartment | EC | gene rule | PMID
L-Asparagine hydro-lyase | L-Asparagine -> H2O + L-3-Cyanoalanine | cytosol | 4.2.1.65 | - | -
3-Cyano-L-alanine aminohydrolase | 2 H2O + L-3-Cyanoalanine <-> NH3 + L-Aspartate | cytosol | 3.5.5.4 | - | -
gamma-Amino-gamma-cyanobutanoate aminohydrolase | NH3 + L-Glutamate -> 2 H2O + H+ + 4-Amino-4-cyanobutanoic acid | cytosol | 3.5.5.1 | - | -
amygdalin beta-glucosidase | H2O + (R)-Amygdalin -> D-Glucose + (R)-Prunasin | cytosol | 3.2.1.117 | - | -
(R)-Prunasin beta-D-glucohydrolase | H2O + (R)-Prunasin -> D-Glucose + Mandelonitrile | cytosol | 3.2.1.118 | - | -
alpha-Aminopropiononitrile aminohydrolase | NH3 + Alanine -> 2 H2O + H+ + alpha-Aminopropiononitrile | cytosol | 3.5.5.1 | - | -
nitrilase | NH3 + L-Alanine -> 2 H2O + H+ + alpha-Aminopropiononitrile | cytosol | 3.5.5.1 | - | -